Sulfur metabolism - Nodularia spumigena
KEGG pathway nsp00920
Organism: Nodularia spumigena (Prokaryotes > Bacteria > Cyanobacteriota > Nodularia)
Genes are placed on KEGG's reference pathway by orthology. The organism may not use every step.
Class: Metabolism > Energy metabolism

Sulfur is an essential element for life and the metabolism of organic sulfur compounds plays an important role in the global sulfur cycle. Sulfur occurs in various oxidation states ranging from +6 in sulfate to -2 in sulfide (H2S). Sulfate reduction can occur in both an energy consuming assimilatory pathway and an energy producing dissimilatory pathway. The assimilatory pathway, which is found in a wide range of organisms, produces reduced sulfur compounds for the biosynthesis of S-containing amino acids and does not lead to direct excretion of sulfide. In the dissimilatory pathway, which is restricted to obligatory anaerobic bacterial and archaeal lineages, sulfate (or sulfur) is the terminal electron acceptor of the respiratory chain producing large quantities of inorganic sulfide. Both pathways start from the activation of sulfate by reaction with ATP to form adenylyl sulfate (APS). In the assimilatory pathway APS is converted to 3'-phosphoadenylyl sulfate (PAPS) and then reduced to sulfite, and sulfite is further reduced to sulfide by the assimilatory sulfite reductase. In the dissimilatory pathway APS is directly reduced to sulfite, and sulfite is further reduced to sulfide by the dissimilatory sulfite reductase. The capacity for oxidation of sulfur is quite widespread among bacteria and archaea, comprising phototrophs and chemolithoautotrophs. The SOX (sulfur-oxidation) system is a well-known sulfur oxidation pathway and is found in both photosynthetic and non-photosynthetic sulfur-oxidizing bacteria. Green sulfur bacteria and purple sulfur bacteria carry out anoxygenic photosynthesis with reduced sulfur compounds such as sulfide and elemental sulfur, as well as thiosulfate (in some species with the SOX system), as the electron donor for photoautotrophic growth. In some chemolithoautotrophic sulfur oxidizers (such as Thiobacillus denitrificans), it has been suggested that dissimilatory sulfur reduction enzymes operate in the reverse direction, forming a sulfur oxidation pathway from sulfite to APS and then to sulfate.

## Cysteine biosynthesis, serine => cysteine (module M00021, complete in this genome)
(1) L-Serine => O-Acetyl-L-serine. L-Serine + Acetyl-CoA <=> O-Acetyl-L-serine + CoA (R00586, EC 2.3.1.30). Catalysed by serine O-acetyltransferase: cysE (BMF81_04502).
(2) O-Acetyl-L-serine + Hydrogen sulfide => L-Cysteine. O-Acetyl-L-serine + Hydrogen sulfide <=> L-Cysteine + Acetate (R00897, EC 2.5.1.47). Catalysed by cysteine synthase: cysK (BMF81_01090), cysK_2 (BMF81_04039).

## Assimilatory sulfate reduction, sulfate => H2S (module M00176, partly present)
(1) Sulfate <=> Adenylyl sulfate. ATP + Sulfate <=> Diphosphate + Adenylyl sulfate (R00529, EC 2.7.7.4). Catalysed by sulfate adenylyltransferase: sat (BMF81_04479).
(2) Adenylyl sulfate => 3'-Phosphoadenylyl sulfate. Reaction R00509. No gene is listed for this step.
(3) 3'-Phosphoadenylyl sulfate => Sulfite. Thioredoxin + 3'-Phosphoadenylyl sulfate <=> Thioredoxin disulfide + Sulfite + Adenosine 3',5'-bisphosphate (R02021, EC 1.8.4.8). Catalysed by phosphoadenosine phosphosulfate reductase: cysH (BMF81_02382).
(4) Sulfite <=> Hydrogen sulfide. Hydrogen sulfide + 6 Oxidized ferredoxin + 3 H2O <=> Sulfite + 6 Reduced ferredoxin + 6 H+ (R00859, EC 1.8.7.1). Catalysed by sulfite reductase (ferredoxin): sir (BMF81_02177).

## Further reactions
  3'-Phosphoadenylyl sulfate => Adenylyl sulfate. 3'-Phosphoadenylyl sulfate + H2O <=> Adenylyl sulfate + Orthophosphate (R00508, EC 3.1.3.7). Catalysed by 3'(2'), 5'-bisphosphate nucleotidase: cysQ (BMF81_00530).
  Thiosulfate => Sulfite. Thiosulfate + Cyanide ion <=> Sulfite + Thiocyanate (R01931, EC 2.8.1.1). Catalysed by thiosulfate/3-mercaptopyruvate sulfurtransferase: sseA (BMF81_01703).

## Other genes on the map
  cysA (BMF81_02707): sulfate/thiosulfate import ATP-binding protein CysA [K02045; EC 7.3.2.3]

## Modules complete in this genome
  Cysteine biosynthesis, serine => cysteine (M00021)
